Adenosylcobalamin biosynthesis in Lentzea flaviverrucosa

Class: Cofactor biosynthesis. Proteins placed by automatic annotation (unreviewed entries).

Sub-pathway: cob(II)yrinate a,c-diamide from precorrin-2 (aerobic route)
Step 9 of 10: hydrogenobyrinic acid a,c-diamide synthase (glutamine-hydrolyzing) (EC 6.3.5.9). Genes: cobB (SAMN05216195_12550, A0A1H9XY84)
  hydrogenobyrinate + 2 L-glutamine + 2 ATP + 2 H2O = hydrogenobyrinate a,c-diamide + 2 L-glutamate + 2 ADP + 2 phosphate + 2 H(+) [RHEA:12544]

Sub-pathway: adenosylcobalamin from cob(II)yrinate a,c-diamide
Step 2 of 7: corrinoid adenosyltransferase (EC 2.5.1.17). Genes: SAMN05216195_106298 (A0A1H9RL38)
  2 cob(II)alamin + reduced [electron-transfer flavoprotein] + 2 ATP = 2 adenosylcob(III)alamin + 2 triphosphate + oxidized [electron-transfer flavoprotein] + 3 H(+) [RHEA:28671]
  2 cob(II)yrinate a,c diamide + reduced [electron-transfer flavoprotein] + 2 ATP = 2 adenosylcob(III)yrinate a,c-diamide + 2 triphosphate + oxidized [electron-transfer flavoprotein] + 3 H(+) [RHEA:11528]
Step 5 of 7: adenosylcobinamide-phosphate guanylyltransferase (EC 2.7.7.62); adenosylcobinamide kinase (EC 2.7.1.156). Genes: SAMN05216195_115275 (A0A1H9XLP5)
  adenosylcob(III)inamide phosphate + GTP + H(+) = adenosylcob(III)inamide-GDP + diphosphate [RHEA:22712]
  adenosylcob(III)inamide + GTP = adenosylcob(III)inamide phosphate + GDP + H(+) [RHEA:15765]
  adenosylcob(III)inamide + ATP = adenosylcob(III)inamide phosphate + ADP + H(+) [RHEA:15769]
Step 7 of 7: adenosylcobinamide-GDP ribazoletransferase (EC 2.7.8.26). Genes: cobS (SAMN05216195_115273, A0A1H9XMP3)
  alpha-ribazole 5'-phosphate + adenosylcob(III)inamide-GDP = adenosylcob(III)alamin 5'-phosphate + GMP + H(+) [RHEA:23560]
  alpha-ribazole + adenosylcob(III)inamide-GDP = adenosylcob(III)alamin + GMP + H(+) [RHEA:16049]

Not placed at a step:
Other members. Genes: cobD (SAMN05216195_104583, A0A1H9MZZ0), SAMN05216195_119179 (A0A1H9XVW2), SAMN05216195_119182 (A0A1H9XVW4), SAMN05216195_119178 (A0A1H9XW07), SAMN05216195_119181 (A0A1H9XW48), SAMN05216195_119180 (A0A1H9XXC0), cobQ (SAMN05216195_12515, A0A1H9XZ91), SAMN05216195_12551 (A0A1H9XZJ4)
